Phosphatidylglycerol biosynthesis in Acinetobacter vivianii

Class: Phospholipid metabolism. Proteins placed by automatic annotation (unreviewed entries).

Sub-pathway: phosphatidylglycerol from CDP-diacylglycerol
Step 2 of 2: phosphatidylglycerophosphatase (EC 3.1.3.27). Genes: F892_03676 (N9NEX8)
  a 1,2-diacyl-sn-glycero-3-phospho-(1'-sn-glycero-3'-phosphate) + H2O = a 1,2-diacyl-sn-glycero-3-phospho-(1'-sn-glycerol) + phosphate [RHEA:33751]
